Organism: Mus musculus (translated from human by orthology)
Evidence: text mining, prediction, high-throughput screens or automatic expansion of pathway diagrams; not curated as such by hand

Text-mined or predicted regulation:
- Transcription factors without a cited paper, each regulates transcription of [this gene product]: Cebpa, Ctcf, E2f1, E2f4, Egr1, Ets1, Stat1 [PAZAR, DoRothEA confidence D]

Target: Zc3hav1l
Identifier: Q8BFR1
Protein name: Zinc finger CCCH-type antiviral protein 1-like